Organism: Macaca mulatta

Ligands in cell-cell communication lists:
1. C3: listed by ConnectomeDB2025; inferred from the human pair; PMID 11773063
2. C5: listed by ConnectomeDB2025; inferred from the human pair; PMID 11773063

Receptor: C5AR2